Styrene degradation - Chenopodium album (lamb's quarters)
KEGG pathway calb00643
Organism: Chenopodium album (lamb's quarters)
Derived from the reference map by orthology, which does not show that the pathway is active here.
Only part of this genome's gene assignments is listed here.
Class: Metabolism > Xenobiotics biodegradation and metabolism

[Reactions]
* 4-Maleylacetoacetate <=> 4-Fumarylacetoacetate (R03181, EC 5.2.1.2). Catalysed by maleylacetoacetate isomerase: LOC145563945 (145563945), LOC145579553 (145579553), LOC145601045 (145601045), LOC145612399 (145612399), LOC145614599 (145614599), LOC145635381 (145635381), LOC145638482 (145638482), LOC145640865 (145640865), LOC145643108 (145643108).
* 4-Fumarylacetoacetate => Fumarate + Acetoacetate. Acetoacetate + Fumarate <=> 4-Fumarylacetoacetate + H2O (R01364, EC 3.7.1.2). Catalysed by fumarylacetoacetase: LOC145579614 (145579614), LOC145636478 (145636478).
